Organism: Paraconexibacter antarcticus 02-257, genome GCF_024220175.1 (Actinomycetota); 6 of 6 orthologous groups of one pathway present.

- GdhA, Glutamate dehydrogenase (COG0334; EC 1.4.1.2;EC 1.4.1.4): NBH00_RS00775 (WP_254571455.1, 432 aa), NBH00_RS05445 (WP_254572333.1, 351 aa), NBH00_RS07220 (WP_254572669.1, 430 aa)
  L-glutamate + NAD(+) + H2O = 2-oxoglutarate + NH4(+) + NADH + H(+); L-glutamate + NADP(+) + H2O = 2-oxoglutarate + NH4(+) + NADPH + H(+)
- GlnA, Glutamine synthetase (COG0174; EC 6.3.1.2): NBH00_RS10425 (WP_254573273.1, 444 aa), NBH00_RS12110 (WP_254573575.1, 445 aa)
  L-glutamate + NH4(+) + ATP = L-glutamine + ADP + phosphate + H(+)
- GltB1, Glutamate synthase domain 1 (COG0067; EC 1.4.1.13): NBH00_RS10310 (WP_254573251.1, 1507 aa)
  2 L-glutamate + NADP(+) = L-glutamine + 2-oxoglutarate + NADPH + H(+)
- GltB2, Glutamate synthase domain 2 (COG0069; EC 1.4.1.13): NBH00_RS08855 (WP_254572972.1, 531 aa), NBH00_RS10310 (WP_254573251.1, 1507 aa)
  2 L-glutamate + NADP(+) = L-glutamine + 2-oxoglutarate + NADPH + H(+)
- GltB3, Glutamate synthase domain 3 (COG0070; EC 1.4.1.13): NBH00_RS10310 (WP_254573251.1, 1507 aa)
  2 L-glutamate + NADP(+) = L-glutamine + 2-oxoglutarate + NADPH + H(+)
- GltD, NADPH-dependent glutamate synthase small chain (COG0493; EC 1.4.1.13): NBH00_RS01530 (WP_254571593.1, 463 aa), NBH00_RS10315 (WP_254573252.1, 510 aa), NBH00_RS17970 (WP_254569970.1, 505 aa)
  2 L-glutamate + NADP(+) = L-glutamine + 2-oxoglutarate + NADPH + H(+)

Pathway or system: Glutamine biosynthesis.
